A KEGG organism pathway
Organism: Lemur catta (Ring-tailed lemur) (Eukaryotes > Animals > Mammals > Primates)
The steps and any description are KEGG's general ones. This genome's genes are matched to them by orthology.

Interactions and regulation (reference wiring, genes placed by orthology):
  The complex of EEA1 + RAB5A/RAB5B/RAB5C binds PIK3C3.
  The complex of DYNC1H1 group (DYNC1H1, DYNC2H1, DYNC1I2, DYNC1I1, DYNC1LI2, DYNC1LI1) + RAB7A/RAB7B + RILP binds the complex of TUBAL3 group (TUBAL3, TUBA8, TUBA1C, TUBA4A, 123626156 [TUBA], 123626246 [TUBA], 123626964 [TUBA], 123640422 [TUBA], 123640424 [TUBA]) + TUBB6 group (TUBB6, TUBB1, TUBB, TUBB4A, TUBB2A, TUBB4B, 123638179 [TUBB], 123638764 [TUBB]).
  TUBAL3 group binds TUBB6 group.

Genes:
  PIK3C3 (123621514): phosphatidylinositol 3-kinase catalytic subunit type 3 isoform X1 [K00914; EC 2.7.1.137]
  PIKFYVE (123644037): 1-phosphatidylinositol 3-phosphate 5-kinase [K00921; EC 2.7.1.150]
  PIK3CB (123629856): phosphatidylinositol 4,5-bisphosphate 3-kinase catalytic subunit beta isoform isoform X1 [K00922; EC 2.7.1.153]
  PIK3CA (123630278): phosphatidylinositol 4,5-bisphosphate 3-kinase catalytic subunit alpha isoform [K00922; EC 2.7.1.153]
  PIK3CD (123634506): phosphatidylinositol 4,5-bisphosphate 3-kinase catalytic subunit delta isoform [K00922; EC 2.7.1.153]
  ALPL (123635879): alkaline phosphatase, tissue-nonspecific isozyme isoform X1 [K01077; EC 3.1.3.1]
  123644092: intestinal-type alkaline phosphatase-like [K01077; EC 3.1.3.1]
  CTSG (123650612): cathepsin G [K01319; EC 3.4.21.20]
  ELANE (123632351): neutrophil elastase [K01327; EC 3.4.21.37]
  PRTN3 (123632356): LOW QUALITY PROTEIN: myeloblastin [K01350; EC 3.4.21.76]
  CTSB (123626546): cathepsin B [K01363; EC 3.4.22.1]
  123623512: procathepsin L-like [K01365; EC 3.4.22.15]
  CTSL (123645783): procathepsin L [K01365; EC 3.4.22.15]
  123646236: procathepsin L [K01365; EC 3.4.22.15]
  CTSS (123633923): cathepsin S [K01368; EC 3.4.22.27]
  CTSK (123633926): cathepsin K isoform X1 [K01371; EC 3.4.22.38]
  CTSD (123642904): cathepsin D [K01379; EC 3.4.23.5]
  MMP8 (123641889): neutrophil collagenase [K01402; EC 3.4.24.34]
  MMP9 (123622569): matrix metalloproteinase-9 [K01403; EC 3.4.24.35]
  DNM3 (123635307): dynamin-3 isoform X1 [K01528; EC 3.6.5.5]
  DNM1 (123646411): dynamin-1 isoform X1 [K01528; EC 3.6.5.5]
  ATP6V1H (123644739): V-type proton ATPase subunit H isoform X1 [K02144]
  ATP6V1A (123630530): V-type proton ATPase catalytic subunit A [K02145; EC 7.1.2.2]
  ATP6V0D1 (123625207): V-type proton ATPase subunit d 1 [K02146]
  ATP6V0D2 (123644814): V-type proton ATPase subunit d 2 [K02146]
  ATP6V1B2 (123626492): V-type proton ATPase subunit B, brain isoform [K02147]
  ATP6V1B1 (123637027): V-type proton ATPase subunit B, kidney isoform [K02147]
  ATP6V1C2 (123636596): V-type proton ATPase subunit C 2 isoform X1 [K02148]
  ATP6V1C1 (123645230): V-type proton ATPase subunit C 1 [K02148]
  ATP6V1D (123647708): V-type proton ATPase subunit D [K02149]
  123626391: V-type H+-transporting ATPase subunit E [K02150]
  ATP6V1E2 (123636881): V-type proton ATPase subunit E 2 [K02150]
  123639997: V-type H+-transporting ATPase subunit E [K02150]
  ATP6V1E1 (123640178): V-type proton ATPase subunit E 1 [K02150]
  123623549: V-type H+-transporting ATPase subunit F [K02151]
  ATP6V1F (123647007): V-type proton ATPase subunit F [K02151]
  ATP6V1G3 (123626778): V-type proton ATPase subunit G 3 [K02152]
  ATP6V1G2 (123631721): V-type proton ATPase subunit G 2 isoform X1 [K02152]
  ATP6V1G1 (123646492): V-type proton ATPase subunit G 1 [K02152]
  123631822: V-type H+-transporting ATPase subunit e [K02153]
  ATP6V0E1 (123637952): V-type proton ATPase subunit e 1 [K02153]
  ATP6V0E2 (123647543): V-type proton ATPase subunit e 2 [K02153]
  ATP6V0A1 (123620962): V-type proton ATPase 116 kDa subunit a1 isoform X1 [K02154]
  ATP6V0A2 (123626127): V-type proton ATPase 116 kDa subunit a2 [K02154]
  TCIRG1 (123642821): V-type proton ATPase 116 kDa subunit a3 [K02154]
  ATP6V0A4 (123647669): V-type proton ATPase 116 kDa subunit a isoform X1 [K02154]
  ATP6V0C (123631502): V-type proton ATPase 16 kDa proteolipid subunit [K02155]
  123634187: phosphatidylinositol 3-kinase regulatory subunit gamma [K02649]
  PIK3R2 (123639706): phosphatidylinositol 3-kinase regulatory subunit beta [K02649]
  PIK3R1 (123648578): phosphatidylinositol 3-kinase regulatory subunit alpha isoform X1 [K02649]
  ATP6V0B (123634235): V-type proton ATPase 21 kDa proteolipid subunit isoform X1 [K03661]
  ATP6AP1 (123628492): V-type proton ATPase subunit S1 isoform X1 [K03662]
  C3 (123635930): complement C3 [K03990]
  MBL2 (123649663): mannose-binding protein C [K03991]
  123649664: mannose-binding protein A-like isoform X1 [K03991]
  CR1 (123626890): complement receptor type 1 isoform X1 [K04011]
  CD14 (123637863): monocyte differentiation antigen CD14 [K04391]
  RAC1 (123631548): ras-related C3 botulinum toxin substrate 1 [K04392]
  DCTN1 (123637072): dynactin subunit 1 isoform X1 [K04648]
  THBS2 (123633462): thrombospondin-2 [K04659]
  THBS3 (123634060): thrombospondin-3 isoform X1 [K04659]
  COMP (123638557): cartilage oligomeric matrix protein [K04659]
  THBS4 (123648362): thrombospondin-4 [K04659]
  CFTR (123646968): cystic fibrosis transmembrane conductance regulator [K05031; EC 5.6.1.6]
  123626562: defensin, alpha [K05230]
  123626563: defensin, alpha [K05230]
  123637364: toll-like receptor 6 [K05398]
  TAP1 (123631801): antigen peptide transporter 1 [K05653; EC 7.4.2.14]
  TAP2 (123631802): antigen peptide transporter 2 [K05654; EC 7.4.2.14]
  ACTB (123631525): actin, cytoplasmic 1 [K05692]
  ACTG1 (123650686): actin, cytoplasmic 2 [K05692]
  ITGB1 (123626683): integrin beta-1 isoform X1 [K05719]
  SYK (123646461): tyrosine-protein kinase SYK isoform X1 [K05855; EC 2.7.10.2]
  123647627: platelet glycoprotein 4 [K06259]
  123647628: platelet glycoprotein 4-like [K06259]
  ITGAM (123632686): integrin alpha-M isoform X1 [K06461]
  FCGR3A (123635228): low affinity immunoglobulin gamma Fc region receptor III-A isoform X1 [K06463]
  123630775: LOW QUALITY PROTEIN: integrin beta-2-like [K06464]
  ITGB2 (123630818): integrin beta-2 [K06464]
  ITGA2 (123648225): integrin alpha-2 [K06481]
  ITGA5 (123639686): integrin alpha-5 [K06484]
  ITGAV (123643975): integrin alpha-V isoform X1 [K06487]
  ITGB3 (123620572): integrin beta-3 isoform X1 [K06493]
  CD63 (123639683): CD63 antigen [K06497]
  FCGR1A (123633892): high affinity immunoglobulin gamma Fc receptor I isoform X1 [K06498]
  FCAR (123624672): LOW QUALITY PROTEIN: immunoglobulin alpha Fc receptor [K06513]
  LAMP2 (123628798): lysosome-associated membrane glycoprotein 2 isoform X1 [K06528]
  LAMP1 (123648819): lysosome-associated membrane glycoprotein 1 [K06528]
  MSR1 (123626383): macrophage scavenger receptor types I and II isoform X1 [K06558]
  MRC2 (123620577): C-type mannose receptor 2 isoform X1 [K06560]
  MRC1 (123625713): macrophage mannose receptor 1 [K06560]
  PLA2R1 (123643520): secretory phospholipase A2 receptor [K06560]
  123635417: CD209 antigen-like protein 2 isoform X1 [K06563]
  123635437: LOW QUALITY PROTEIN: CD209 antigen-like [K06563]
  ITGB5 (123630462): integrin beta-5 [K06588]
  123631673: class I histocompatibility antigen, Gogo-B*0102 alpha chain-like isoform X1 [K06751]
  123631675: patr class I histocompatibility antigen, B-2 alpha chain-like isoform X1 [K06751]
  123631677: patr class I histocompatibility antigen, A-2 alpha chain-like [K06751]
  123631716: HLA class I histocompatibility antigen, alpha chain G-like isoform X1 [K06751]
  123631796: mamu class II histocompatibility antigen, DR alpha chain [K06752]
  123631797: HLA class II histocompatibility antigen, DRB1 beta chain-like [K06752]
  123631798: HLA class II histocompatibility antigen, DQ alpha 2 chain [K06752]
  123631799: HLA class II histocompatibility antigen, DQ beta 1 chain-like [K06752]
  123631804: HLA class II histocompatibility antigen, DO beta chain isoform X1 [K06752]
  123631807: HLA class II histocompatibility antigen, DM beta chain [K06752]
  123631808: HLA class II histocompatibility antigen, DM alpha chain isoform X1 [K06752]
  123631809: HLA class II histocompatibility antigen, DO alpha chain isoform X1 [K06752]
  123631812: HLA class II histocompatibility antigen, DP alpha 1 chain isoform X1 [K06752]
  123631813: HLA class II histocompatibility antigen, DP beta 1 chain-like isoform X1 [K06752]
  123631814: HLA class II histocompatibility antigen, DP beta 1 chain [K06752]
  123643379: LOW QUALITY PROTEIN: uncharacterized protein LOC123643379 [K06856]
  123643441: immunoglobulin gamma-1 heavy chain-like [K06856]
  123643449: immunoglobulin delta heavy chain-like [K06856]
  123643456: immunoglobulin epsilon heavy chain-like [K06856]
  123643464: uncharacterized protein LOC123643464 [K06856]
  SEC61G (123647441): protein transport protein Sec61 subunit gamma [K07342]
  TUBAL3 (123623040): LOW QUALITY PROTEIN: tubulin alpha chain-like 3 [K07374]
  123626156: tubulin alpha-3 chain isoform X1 [K07374]
  123626246: tubulin alpha-3 chain-like [K07374]
  123626964: tubulin alpha-8 chain-like [K07374]
  TUBA8 (123640169): tubulin alpha-8 chain [K07374]
  TUBA1C (123640420): tubulin alpha-1C chain [K07374]
  123640422: tubulin alpha-1A chain [K07374]
  123640424: tubulin alpha-1B chain [K07374]
  TUBA4A (123643981): tubulin alpha-4A chain [K07374]
  TUBB6 (123621824): tubulin beta-6 chain [K07375]
  TUBB1 (123622324): tubulin beta-1 chain [K07375]
  TUBB (123631697): tubulin beta chain [K07375]
  TUBB4A (123635959): tubulin beta-4A chain [K07375]
  TUBB2A (123638178): tubulin beta-2A chain [K07375]
  123638179: tubulin beta-2B chain [K07375]
  123638764: tubulin beta-1 chain-like [K07375]
  TUBB4B (123645993): tubulin beta-4B chain [K07375]
  RAC2 (123639294): ras-related C3 botulinum toxin substrate 2 isoform X1 [K07860]
  RAB27A (123622951): ras-related protein Rab-27A [K07885]
  RAB27B (123621747): ras-related protein Rab-27B [K07886]
  RAB5A (123628394): ras-related protein Rab-5A isoform X1 [K07887]
  RAB5B (123639672): ras-related protein Rab-5B [K07888]
  RAB5C (123620954): ras-related protein Rab-5C [K07889]
  RAB7A (123625652): LOW QUALITY PROTEIN: ras-related protein Rab-7a [K07897; EC 3.6.5.2]
  RAB7B (123627121): ras-related protein Rab-7b [K07898]
  123625377: cytochrome b-245 light chain isoform X1 [K08009]
  NCF2 (123627031): neutrophil cytosol factor 2 [K08010]
  NCF1 (123632639): neutrophil cytosol factor 1 [K08011]
  NCF4 (123639303): neutrophil cytosol factor 4 isoform X1 [K08012]
  CANX (123621810): calnexin [K08054]
  123636809: calreticulin [K08057]
  CALR (123637304): calreticulin [K08057]
  PIK3R4 (123628654): phosphoinositide 3-kinase regulatory subunit 4 [K08333; EC 2.7.11.1]
  BECN1 (123620977): beclin-1 [K08334]
  ATG12 (123648608): ubiquitin-like protein ATG12 isoform X1 [K08336]
  ATG7 (123638109): ubiquitin-like modifier-activating enzyme ATG7 isoform X1 [K08337]
  ATG5 (123633115): autophagy protein 5 isoform X1 [K08339]
  GABARAPL2 (123625419): gamma-aminobutyric acid receptor-associated protein-like 2 [K08341]
  GABARAPL1 (123640016): gamma-aminobutyric acid receptor-associated protein-like 1 [K08341]
  GABARAP (123650859): gamma-aminobutyric acid receptor-associated protein [K08341]
  ATG4A (123628299): cysteine protease ATG4A isoform X1 [K08342; EC 3.4.22.-]
  ATG4D (123634287): cysteine protease ATG4D [K08342; EC 3.4.22.-]
  ATG4C (123635573): cysteine protease ATG4C isoform X1 [K08342; EC 3.4.22.-]
  ATG4B (123643786): cysteine protease ATG4B [K08342; EC 3.4.22.-]
  ATG3 (123630546): ubiquitin-like-conjugating enzyme ATG3 [K08343]
  123641130: ubiquitin-like-conjugating enzyme ATG3 [K08343]
  STX7 (123633274): syntaxin-7 isoform X1 [K08488]
  STX18 (123622575): syntaxin-18 isoform X1 [K08492]
  SNAP23 (123630230): synaptosomal-associated protein 23 [K08508]
  123646331: synaptosomal-associated protein 23-like [K08508]
  VAMP7 (123627981): vesicle-associated membrane protein 7 isoform X1 [K08515]
  SEC22B (123633856): vesicle-trafficking protein SEC22b [K08517]
  OLR1 (123640017): oxidized low-density lipoprotein receptor 1 isoform X1 [K08763]
  SEC61B (123646709): protein transport protein Sec61 subunit beta [K09481]
  COLEC12 (123621900): collectin-12 isoform X1 [K10062]
  COLEC11 (123636570): collectin-11 isoform X1 [K10066]
  123650037: pulmonary surfactant-associated protein A-like [K10067]
  SFTPD (123649911): pulmonary surfactant-associated protein D [K10068]
  CLEC7A (123640019): C-type lectin domain family 7 member A isoform X1 [K10074]
  M6PR (123640038): cation-dependent mannose-6-phosphate receptor [K10089]
  FCN3 (123634338): ficolin [K10104]
  123645641: ficolin [K10104]
  FCN2 (123646261): ficolin [K10104]
  TLR2 (123638501): toll-like receptor 2 [K10159]
  TLR4 (123646094): toll-like receptor 4 [K10160]
  123637365: toll-like receptor 6 [K10169]
  DYNC1H1 (123622473): cytoplasmic dynein 1 heavy chain 1 [K10413]
  DYNC2H1 (123641883): cytoplasmic dynein 2 heavy chain 1 [K10414]
  DYNC1I2 (123643741): cytoplasmic dynein 1 intermediate chain 2 isoform X1 [K10415]
  DYNC1I1 (123647774): cytoplasmic dynein 1 intermediate chain 1 isoform X1 [K10415]
  DYNC1LI2 (123625464): cytoplasmic dynein 1 light intermediate chain 2 [K10416]
  DYNC1LI1 (123627840): cytoplasmic dynein 1 light intermediate chain 1 [K10416]
  DYNC2LI1 (123636859): cytoplasmic dynein 2 light intermediate chain 1 [K10417]
  DYNLL2 (123620440): dynein light chain 2, cytoplasmic [K10418]
  DYNLL1 (123625927): dynein light chain 1, cytoplasmic [K10418]
  DYNLRB1 (123622420): dynein light chain roadblock-type 1 [K10419]
  DYNLRB2 (123624958): dynein light chain roadblock-type 2 [K10419]
  123641568: dynein light chain roadblock-type 1-like [K10419]
  DYNLT3 (123624856): LOW QUALITY PROTEIN: dynein light chain Tctex-type 3 [K10420]
  DYNLT1 (123633416): dynein light chain Tctex-type 1 isoform X1 [K10420]
  DCTN2 (123639604): dynactin subunit 2 isoform X1 [K10424]
  DCTN3 (123646193): dynactin subunit 3 [K10425]
  DCTN4 (123638063): dynactin subunit 4 [K10426]
  DCTN5 (123632487): dynactin subunit 5 isoform X1 [K10427]
  DCTN6 (123626416): dynactin subunit 6 [K10428]
  123638566: dynactin 6 [K10428]
  MAP1LC3A (123622419): microtubule-associated proteins 1A/1B light chain 3A [K10435]
  MAP1LC3B (123625343): microtubule-associated proteins 1A/1B light chain 3B [K10435]
  MAP1LC3C (123627462): microtubule-associated proteins 1A/1B light chain 3C [K10435]
  MPO (123620433): myeloperoxidase isoform X1 [K10789; EC 1.11.2.2]
  SEC61A1 (123625726): protein transport protein Sec61 subunit alpha [K10956]
  SEC61A2 (123626396): protein transport protein Sec61 subunit alpha [K10956]
  ANPEP (123645134): aminopeptidase N [K11140; EC 3.4.11.2]
  HGS (123650696): hepatocyte growth factor-regulated tyrosine kinase substrate isoform X1 [K12182]
  EEA1 (123639450): early endosome antigen 1 isoform X1 [K12478]
  123635230: low affinity immunoglobulin gamma Fc region receptor II-b-like isoform X1 [K12560]
  NOS1 (123626251): nitric oxide synthase, brain [K13240; EC 1.14.13.39]
  STX4 (123632702): syntaxin-4 isoform X1 [K13502]
  VAMP2 (123650922): vesicle-associated membrane protein 2 [K13504]
  VAMP3 (123634534): vesicle-associated membrane protein 3 [K13505]
  STX12 (123634324): syntaxin-12 [K13813]
  CORO1A (123632780): coronin-1A [K13882]
  RILP (123620688): rab-interacting lysosomal protein isoform X1 [K13883]
  MARCO (123643675): macrophage receptor MARCO isoform X1 [K13884]
  SCARB1 (123626139): scavenger receptor class B member 1 isoform X1 [K13885]
  LYZ (123639531): lysozyme C [K13915; EC 3.2.1.17]
  ALB (123624710): albumin [K16141]
  ACTR1B (123637221): beta-centractin isoform X1 [K16575]
  ACTR1A (123650082): alpha-centractin [K16575]
  ACTR10 (123648620): actin-related protein 10 [K16576]
  THBS1 (123621930): thrombospondin-1 [K16857]
  LTF (123623102): lactotransferrin [K17283; EC 3.4.21.-]
  ATG16L1 (123643826): autophagy-related protein 16-1 isoform X1 [K17890]
  RUBCN (123630447): run domain Beclin-1-interacting and cysteine-rich domain-containing protein isoform X1 [K19330]
  RABGEF1 (123632651): rab5 GDP/GTP exchange factor isoform X1 [K20131]
  OSBPL1A (123621659): oxysterol-binding protein-related protein 1 isoform X1 [K20174]
  OSBPL2 (123622512): oxysterol-binding protein-related protein 2 [K20174]
  VPS11 (123641494): vacuolar protein sorting-associated protein 11 homolog [K20179]
  VPS16 (123622527): vacuolar protein sorting-associated protein 16 homolog isoform X1 [K20180]
  VPS18 (123626753): vacuolar protein sorting-associated protein 18 homolog [K20181]
  VPS33A (123626077): vacuolar protein sorting-associated protein 33A isoform X1 [K20182]
  VPS39 (123630149): vam6/Vps39-like protein [K20183]
  VPS41 (123647683): vacuolar protein sorting-associated protein 41 homolog isoform X1 [K20184]
  MON1A (123623255): vacuolar fusion protein MON1 homolog A isoform X1 [K20195]
  MON1B (123624959): vacuolar fusion protein MON1 homolog B [K20195]
  ATG16L2 (123641068): protein Atg16l2 isoform X1 [K20868]
  LCN2 (123646415): neutrophil gelatinase-associated lipocalin [K21129]
  UVRAG (123641011): UV radiation resistance-associated gene protein isoform X1 [K21249]
  HVCN1 (123626058): voltage-gated hydrogen channel 1 [K22644]
  DNM2 (123634378): dynamin-2 isoform X1 [K23484; EC 3.6.5.5]
  AZU1 (123632345): azurocidin [K24665]
  BPI (123622344): bactericidal permeability-increasing protein [K25374]
  TIMD4 (123638889): T-cell immunoglobulin and mucin domain-containing protein 4 [K26936]
  CCZ1 (123631556): vacuolar fusion protein CCZ1 homolog isoform X1 [K27045]
  GAPVD1 (123646710): GTPase-activating protein and VPS9 domain-containing protein 1 isoform X1 [K27566]

This pathway is Phagosome - Lemur catta (Ring-tailed lemur).
KEGG pathway lcat04145
Class: Cellular Processes > Transport and catabolism
